Organism: Brassica rapa
Source: MapMan bin assignment (PLAZA 5.0)

Scaffold protein (2):
BraA09t36751Z, BraA03t13724Z

Scaffold protein (2):
BraA05t21664Z, BraA06t23459Z

Factor (2):
BraA01t01090Z, BraA08t33429Z

Factor (2):
BraA03t12150Z, BraA09t38274Z

Chaperone (4):
BraA01t00112Z, BraA08t34255Z, BraA02t04987Z, BraA03t09763Z

Chaperone (2):
BraA03t09635Z, BraA10t45037Z

MapMan bin: Coenzyme metabolism > iron-sulfur cluster assembly machinery > mitochondrial ISC system > transfer phase
Identifier: 7.11.2.2
Parent bin: Coenzyme metabolism > iron-sulfur cluster assembly machinery > mitochondrial ISC system
Child terms with annotated genes: Coenzyme metabolism > iron-sulfur cluster assembly machinery > mitochondrial ISC system > transfer phase > scaffold protein (ISC-A) (2); Coenzyme metabolism > iron-sulfur cluster assembly machinery > mitochondrial ISC system > transfer phase > scaffold protein (NFU4/5) (2); Coenzyme metabolism > iron-sulfur cluster assembly machinery > mitochondrial ISC system > transfer phase > assembly factor (INDL) (2); Coenzyme metabolism > iron-sulfur cluster assembly machinery > mitochondrial ISC system > transfer phase > assembly factor (IBA57) (2); Coenzyme metabolism > iron-sulfur cluster assembly machinery > mitochondrial ISC system > transfer phase > chaperone (HSCA) (4); Coenzyme metabolism > iron-sulfur cluster assembly machinery > mitochondrial ISC system > transfer phase > chaperone (HSCB) (2)
